pyrimidine deoxyribonucleotides de novo biosynthesis II

Organism: Zostera marina
Source: ZmarinaCyc enzyme list, placed on PMN pathways by enzyme name (computationally predicted pathway/genome database)

Identifier: PWY-7187
Pathway class: Pyrimidine Deoxyribonucleotide De Novo Biosynthesis
Part of: superpathway of pyrimidine deoxyribonucleotides de novo biosynthesis (E. coli)
Linked pathways: dCTP -> pyrimidine deoxyribonucleotides de novo biosynthesis I
Evidence in the reference record: experimental

Steps:
1. formate + CTP + H+ => dCTP + CO2 + H2O (EC 1.1.98.6; RXN0-723)
   no enzyme is linked to this step in the database
2. H+ + H2O + dCTP => ammonium + dUTP (EC 3.5.4.13; DCTP-DEAM-RXN)
   enzyme: dCTP deaminase, encoded by Zosma07g02320
3. formate + UTP + H+ => dUTP + CO2 + H2O (EC 1.1.98.6; RXN0-724)
   no enzyme is linked to this step in the database
4. dUTP + H2O => H+ + dUMP + diphosphate (EC 3.6.1.23, 3.6.1.9; DUTP-PYROP-RXN)
   enzyme: dUTP diphosphatase, encoded by Zosma03g15860, Zosma04g12190
   follows step 2
5. a 5,10-methylenetetrahydrofolate + dUMP => dTMP + a 7,8-dihydrofolate (EC 2.1.1.45; THYMIDYLATESYN-RXN)
   enzyme: thymidylate synthase, encoded by Zosma07g02670, Zosma05g01800
6. ATP + dTMP => ADP + dTDP (EC 2.7.4.12, 2.7.4.13, 2.7.4.9; DTMPKI-RXN)
   enzyme: dTMP kinase, encoded by Zosma04g17140
7. ATP + dTDP => ADP + dTTP (EC 2.7.4.6; DTDPKIN-RXN)
   no enzyme is linked to this step in the database

Genes (6): Zosma07g02320, Zosma03g15860, Zosma04g12190, Zosma07g02670, Zosma05g01800, Zosma04g17140
